Nitrogen metabolism in Chryseobacterium chaponense DSM 23145
Subsystem of EMBL GEMs Chryseobacterium chaponense DSM 23145, a genome-scale metabolic model of Chryseobacterium chaponense DSM 23145. It holds 6 reactions and 3 genes.
The model file names no subsystems; reactions are grouped by the subsystem or pathway that their identifiers have in BiGG, VMH, KEGG or MetaCyc, so a group may be only a fragment of its pathway.

- Allantoin + H2O → Allantoate + H+ in the cytosol. Allantoinase (EC 3.5.2.5), encoded by WP_076386415.1.
- CO2 + 5,10-Methylenetetrahydrofolate + NADH + Ammonium → Glycine + NAD+ + 5,6,7,8-Tetrahydrofolate in the cytosol. GLYCL 2 (EC 2.1.2.10), encoded by WP_076386975.1.
- CO2 + H2O ⇌ Carbonic acid in the cytosol. Carboxylic acid dissociation, encoded by WP_076387237.1.
- 3 Ubiquinol-8 [cytosol] + 2 H+ [periplasm] + Nitrite [periplasm] → 3 Ubiquinone-8 [cytosol] + 2 H2O [periplasm] + Ammonium [periplasm]. Nitrite Reductase (Ubiquinole-8, periplasm), no gene assigned.
- 3 Menaquinol 8 [cytosol] + 2 H+ [periplasm] + Nitrite [periplasm] → 3 Menaquinone 8 [cytosol] + 2 H2O [periplasm] + Ammonium [periplasm]. Nitrite Reductase (Menaquinole-8, periplasm), no gene assigned.
- 2 H+ + H2O + (-)-Ureidoglycolate → CO2 + Glyoxylate + 2 Ammonium in the cytosol. Ureidoglycolate hydrolase (EC 3.5.3.19), no gene assigned.

Genes: WP_076386415.1, WP_076386975.1, WP_076387237.1